Organism: Tibeticola sediminis. Proteins placed by automatic annotation (unreviewed entries).

Sub-pathway: glutaryl-CoA from L-lysine
Step 6 of 6: dihydrolipoyllysine-residue succinyltransferase (EC 2.3.1.61). Genes: EDC62_0196 (A0A3N4UPD6)
  N(6)-[(R)-dihydrolipoyl]-L-lysyl-[protein] + succinyl-CoA = N(6)-[(R)-S(8)-succinyldihydrolipoyl]-L-lysyl-[protein] + CoA [RHEA:15213]

Pathway: L-lysine degradation via saccharopine pathway (amino-acid degradation) in Tibeticola sediminis.
